# Coenzyme metabolism > tetrapyrrol biosynthesis

Organism: Citrus clementina
Source: MapMan bin assignment (PLAZA 5.0)

Coenzyme metabolism > tetrapyrrol biosynthesis > 5-aminolevulinic acid formation (5):
- LOC18045405 (glutamate-1-semialdehyde 2,1-aminomutase 2, chloroplastic)
- LOC18036751 (glutamyl-tRNA reductase-binding protein, chloroplastic)
- LOC18034737 (glutamate--tRNA ligase, chloroplastic/mitochondrial)
- LOC18036550 (protein FLUORESCENT IN BLUE LIGHT, chloroplastic)
- LOC18041148 (glutamyl-tRNA reductase 1, chloroplastic)

Coenzyme metabolism > tetrapyrrol biosynthesis > uroporphyrinogen III formation (3):
- LOC18040277 (delta-aminolevulinic acid dehydratase, chloroplastic)
- LOC18042152 (uroporphyrinogen-III synthase, chloroplastic)
- LOC18045651 (porphobilinogen deaminase, chloroplastic)

Coenzyme metabolism > tetrapyrrol biosynthesis > siroheme biosynthesis (2):
LOC18044541, LOC18050890

Coenzyme metabolism > tetrapyrrol biosynthesis > protoporphyrin IX formation (5):
- LOC18039660 (oxygen-dependent coproporphyrinogen-III oxidase, chloroplastic)
- LOC18043251 (uroporphyrinogen decarboxylase)
- LOC18046317 (uroporphyrinogen decarboxylase 1, chloroplastic)
- LOC18047003 (protoporphyrinogen oxidase 1, chloroplastic)
- LOC18047726 (oxygen-independent coproporphyrinogen-III oxidase-like protein sll1917)

Coenzyme metabolism > tetrapyrrol biosynthesis > heme biosynthesis and modification (5):
LOC18036249 LOC18040796 LOC18050543 LOC18054391 LOC18054519

Identifier: 7.12
Parent bin: Coenzyme metabolism
Child terms with annotated genes: Coenzyme metabolism > tetrapyrrol biosynthesis > 5-aminolevulinic acid formation (5); Coenzyme metabolism > tetrapyrrol biosynthesis > uroporphyrinogen III formation (3); Coenzyme metabolism > tetrapyrrol biosynthesis > siroheme biosynthesis (2); Coenzyme metabolism > tetrapyrrol biosynthesis > protoporphyrin IX formation (5); Coenzyme metabolism > tetrapyrrol biosynthesis > heme biosynthesis and modification (5)
